Protein pupylation in Actinacidiphila alni

Class: Protein modification. Proteins placed by automatic annotation (unreviewed entries).

Other members. Genes: pafA (SAMN05216251_11121, A0A1I2HJ12)
